RNA biosynthesis > transcriptional regulation > transcriptional co-activator (P15)
Cucumis sativus, MapMan bin assignment (MapMan store resource 536)

Identifier: 15.5.53
Parent bin: RNA biosynthesis > transcriptional regulation

Genes assigned to this bin (3):
- csav3_3g007990
- csav3_4g006740
- csav3_4g030720
